AGORA2 Clostridium stercorarium subsp stercorarium DSM 8532: Vitamin B6 metabolism
Organism: Clostridium stercorarium subsp stercorarium DSM 8532
4 reactions and 3 genes.

1. Erythrose 4-phosphate dehydrogenase, EC 1.2.1.72
   D-Erythrose 4-phosphate + H2O + NAD+ <-> 4-Phospho-D-erythronate + 2 H+ + NADH  (cytosol)
   Genes: CLST_RS09715
   MetaNetX MNXR1822

2. Pyridoxine biosynthesis glutamine amidotransferase, EC 2.4.2.-
   Glyceraldehyde 3-phosphate + L-glutamine + D-ribulose 5-phosphate(2-) -> L-glutamate + 3 H2O + H+ + phosphate + Pyridoxal 5-phosphate  (cytosol)
   MetaNetX MNXR79873

3. O-Phospho-4-hydroxy-L-threonine:2-oxoglutarate aminotransferase, EC 2.6.1.52
   L-glutamate + 2-Oxo-3-hydroxy-4-phosphobutanoate <-> 2-Oxoglutarate + O-Phospho-4-hydroxy-L-threonine  (cytosol)
   Genes: CLST_RS02380
   MetaNetX MNXR32039

4. 4-Hydroxy-L-threonine synthase, EC 4.2.3.1
   H2O + O-Phospho-4-hydroxy-L-threonine -> 4-Hydroxy-L-threonine + phosphate  (cytosol)
   Genes: CLST_RS06705
   MetaNetX MNXR239

Genes: CLST_RS06705, CLST_RS09715, CLST_RS02380